Transport, Inner Membrane in Leisingera daeponensis DSM 23529
Subsystem of EMBL GEMs Leisingera daeponensis DSM 23529, a genome-scale metabolic model of Leisingera daeponensis DSM 23529. It holds 118 reactions and 87 genes.
The model file names no subsystems; reactions are grouped by the subsystem or pathway that their identifiers have in BiGG, VMH, KEGG or MetaCyc, so a group may be only a fragment of its pathway.

- 2-Acyl-sn-glycero-3-phosphoethanolamine (n-C14:1) [periplasm] -> 2-Acyl-sn-glycero-3-phosphoethanolamine (n-C14:1) [cytosol]. 2-Acyl-sn-glycero-3-phosphoethanolamine (n-C14:1) transporter via facilitated diffusion (periplasm), no gene assigned.
- 2-Acyl-sn-glycero-3-phosphoethanolamine (n-C16:0) [periplasm] -> 2-Acyl-sn-glycero-3-phosphoethanolamine (n-C16:0) [cytosol]. 2-Acyl-sn-glycero-3-phosphoethanolamine (n-C16:0) transporter via facilitated diffusion (periplasm), no gene assigned.
- H+ [periplasm] + 2-Dehydro-D-gluconate [periplasm] -> H+ [cytosol] + 2-Dehydro-D-gluconate [cytosol]. 2DHGLCNkt tpp, no gene assigned.
- H+ [periplasm] + 3-Methylbutanoic acid [periplasm] -> H+ [cytosol] + 3-Methylbutanoic acid [cytosol]. H+/Isovalerate symport (periplasm), encoded by WP_027244116.1.
- Sodium [periplasm] + 3-Methylbutanoic acid [periplasm] -> Sodium [cytosol] + 3-Methylbutanoic acid [cytosol]. Na+/Isovalerate symport (periplasm), encoded by WP_027244116.1.
- H+ [periplasm] + 4-Hydroxybenzaldehyde [periplasm] -> H+ [cytosol] + 4-Hydroxybenzaldehyde [cytosol]. 4-hydroxybenzoaldehyde transport in via proton symport  (periplasm), no gene assigned.
- H+ [periplasm] + 4-Hydroxyphenylacetate [periplasm] -> H+ [cytosol] + 4-Hydroxyphenylacetate [cytosol]. 4 hydroxyphenylacetate transport in via proton symport periplasm, encoded by WP_051337418.1.
- 5-Dehydro-D-gluconate [periplasm] + H+ [periplasm] <-> 5-Dehydro-D-gluconate [cytosol] + H+ [cytosol]. 5-Dehydro-D-gluconate transport via proton symport, reversible (periplasm), no gene assigned.
- Acetate [periplasm] + H+ [periplasm] <-> Acetate [cytosol] + H+ [cytosol]. Acetate reversible transport via proton symport (periplasm), encoded by WP_027244116.1.
- Acetate [periplasm] + Sodium [periplasm] <-> Acetate [cytosol] + Sodium [cytosol]. Na+/Acetate symport (periplasm), encoded by WP_027244116.1.
- ATP [cytosol] + H2O [cytosol] + D-Alanyl-D-alanine [periplasm] -> ADP [cytosol] + D-Alanyl-D-alanine [cytosol] + H+ [cytosol] + Phosphate [cytosol]. D-alanyl-D-alanine (DalaDala) transport via ABC system (periplasm), encoded by WP_008554032.1 and WP_008556252.1 and WP_008557089.1 and WP_008558084.1 and WP_027244862.1.
- L-Arabinose [periplasm] + H+ [periplasm] <-> L-Arabinose [cytosol] + H+ [cytosol]. L-arabinose transport via proton symport (periplasm), encoded by WP_027243849.1.
- ATP [cytosol] + H2O [cytosol] + L-Aspartate [periplasm] -> ADP [cytosol] + L-Aspartate [cytosol] + H+ [cytosol] + Phosphate [cytosol]. L-aspartate transport via ABC system (periplasm) (EC 3.6.3.21), encoded by WP_008553252.1 and WP_008554742.1 and WP_008556507.1 and WP_050761596.1.
- L-Aspartate [periplasm] + H+ [periplasm] -> L-Aspartate [cytosol] + H+ [cytosol]. L-aspartate transport in via proton symport (periplasm), encoded by WP_084204431.1.
- H+ [periplasm] + Butanol [periplasm] <-> H+ [cytosol] + Butanol [cytosol]. Butanol transport via proton symport (periplasm), no gene assigned.
- ATP [cytosol] + H2O [cytosol] + Butanesulfonate [periplasm] -> ADP [cytosol] + Butanesulfonate [cytosol] + H+ [cytosol] + Phosphate [cytosol]. Butanesulfonate transport via ABC system (periplasm), encoded by WP_008553594.1 and WP_027245796.1 and WP_027245797.1.
- Butyrate (n-C4:0) [periplasm] + H+ [periplasm] <-> Butyrate (n-C4:0) [cytosol] + H+ [cytosol]. Butyrate transport via proton symport, reversible (periplasm), encoded by WP_027244116.1.
- Butyrate (n-C4:0) [periplasm] + Sodium [periplasm] -> Butyrate (n-C4:0) [cytosol] + Sodium [cytosol]. Butyrate transport via sodium symport (periplasm), encoded by WP_027244116.1.
- Catechol [periplasm] <-> Catechol [cytosol]. Catechol transport via diffusion   periplasm, no gene assigned.
- ATP [cytosol] + H2O [cytosol] + Cys-Gly [periplasm] -> ADP [cytosol] + Cys-Gly [cytosol] + H+ [cytosol] + Phosphate [cytosol]. L-Cysteinylglycine (Cys-Gly) transport via ABC system (periplasm), encoded by WP_008554032.1 and WP_008556252.1 and WP_008557089.1 and WP_008558084.1 and WP_027244862.1.
- CO2 [periplasm] <-> CO2 [cytosol]. CO2 transporter via diffusion (periplasm), spontaneous (no gene).
- P-Cresol [cytosol] + H+ [periplasm] -> H+ [cytosol] + P-Cresol [periplasm]. P-cresol transport out via proton antiport (periplasm), no gene assigned.
- Ethanol [periplasm] <-> Ethanol [cytosol]. Ethanol reversible transport via diffusion (periplasm), spontaneous (no gene).
- ATP [cytosol] + CoA [cytosol] + H+ [periplasm] + Isobutyrate [periplasm] -> AMP [cytosol] + H+ [cytosol] + Diphosphate [cytosol] + Isobutyryl-CoA [cytosol]. Fatty-acid--CoA ligase (isobutanoate transport via vectoral Co-A coupling), encoded by WP_027246085.1.
- ATP [cytosol] + CoA [cytosol] + Butyrate (n-C4:0) [periplasm] + H+ [periplasm] -> AMP [cytosol] + Butanoyl-CoA [cytosol] + H+ [cytosol] + Diphosphate [cytosol]. Fatty-acid--CoA ligase (butanoate transport via vectoral Co-A coupling), encoded by WP_027246085.1.
- ATP [cytosol] + CoA [cytosol] + H+ [periplasm] + 3-Methylbutanoic acid [periplasm] -> AMP [cytosol] + H+ [cytosol] + Diphosphate [cytosol] + Isovaleryl-CoA [cytosol]. Fatty-acid--CoA ligase (isovalerate transport via vectoral Co-A coupling), encoded by WP_027246085.1.
- GTP [cytosol] + H2O [cytosol] + Fe2+ [periplasm] -> Fe2+ [cytosol] + GDP [cytosol] + H+ [cytosol] + Phosphate [cytosol]. Iron (II) transport via ABC system (GTP) (periplasm), encoded by WP_008554120.1.
- GTP [cytosol] + H2O [cytosol] + Fe3+ [periplasm] -> Fe3+ [cytosol] + GDP [cytosol] + H+ [cytosol] + Phosphate [cytosol]. Iron (III) transport via ABC system (GTP) (periplasm), encoded by WP_008554120.1.
- ATP [cytosol] + Enterochelin [cytosol] + H2O [cytosol] -> ADP [cytosol] + H+ [cytosol] + Phosphate [cytosol] + Enterochelin [periplasm]. Enterochelin transport2 via ABC system periplasm, encoded by WP_027245816.1.
- ATP [cytosol] + H2O [cytosol] + Sn-Glycero-3-phosphocholine [periplasm] -> ADP [cytosol] + Sn-Glycero-3-phosphocholine [cytosol] + H+ [cytosol] + Phosphate [cytosol]. Sn-glycerol-3-phosphocholine transport via ABC system (periplasm), encoded by (WP_008558167.1 and WP_008558267.1 and WP_027243296.1 and WP_027245990.1) or (WP_008558167.1 and WP_008558267.1 and WP_027245990.1 and WP_027245991.1).
- ATP [cytosol] + H2O [cytosol] + Sn-Glycero-3-phosphoethanolamine [periplasm] -> ADP [cytosol] + Sn-Glycero-3-phosphoethanolamine [cytosol] + H+ [cytosol] + Phosphate [cytosol]. Sn-glycerol-3-phosphoethanolamine transport via ABC system (periplasm), encoded by (WP_008558167.1 and WP_008558267.1 and WP_027243296.1 and WP_027245990.1) or (WP_008558167.1 and WP_008558267.1 and WP_027245990.1 and WP_027245991.1).
- ATP [cytosol] + H2O [cytosol] + Glycerophosphoglycerol [periplasm] -> ADP [cytosol] + Glycerophosphoglycerol [cytosol] + H+ [cytosol] + Phosphate [cytosol]. Sn-glycerol-3-phosphoglycerol transport via ABC system (periplasm), encoded by (WP_008558167.1 and WP_008558267.1 and WP_027243296.1 and WP_027245990.1) or (WP_008558167.1 and WP_008558267.1 and WP_027245990.1 and WP_027245991.1).
- ATP [cytosol] + H2O [cytosol] + Sn-Glycero-3-phospho-1-inositol [periplasm] -> ADP [cytosol] + Sn-Glycero-3-phospho-1-inositol [cytosol] + H+ [cytosol] + Phosphate [cytosol]. Sn-glycerol-3-phosphoethanolamine transport via ABC system (periplasm), encoded by (WP_008558167.1 and WP_008558267.1 and WP_027243296.1 and WP_027245990.1) or (WP_008558167.1 and WP_008558267.1 and WP_027245990.1 and WP_027245991.1).
- ATP [cytosol] + H2O [cytosol] + Glycerophosphoserine [periplasm] -> ADP [cytosol] + Glycerophosphoserine [cytosol] + H+ [cytosol] + Phosphate [cytosol]. Sn-glycerol-3-phosphoserine transport via ABC system (periplasm), encoded by (WP_008558167.1 and WP_008558267.1 and WP_027243296.1 and WP_027245990.1) or (WP_008558167.1 and WP_008558267.1 and WP_027245990.1 and WP_027245991.1).
- D-Galacturonate [periplasm] + H+ [periplasm] <-> D-Galacturonate [cytosol] + H+ [cytosol]. D-galacturonate transport via proton symport, reversible (periplasm), encoded by WP_027244455.1.
- ATP [cytosol] + H2O [cytosol] + D-Glucose [periplasm] -> ADP [cytosol] + D-Glucose [cytosol] + H+ [cytosol] + Phosphate [cytosol]. D-glucose transport via ABC system (periplasm) (EC 3.6.3.17), encoded by WP_008558586.1 and WP_027245906.1 and WP_027245907.1 and WP_027245908.1.
- D-Gluconate [periplasm] + H+ [periplasm] <-> D-Gluconate [cytosol] + H+ [cytosol]. D-gluconate transport via proton symport, reversible (periplasm), no gene assigned.
- D-Glucuronate [periplasm] + H+ [periplasm] <-> D-Glucuronate [cytosol] + H+ [cytosol]. D-glucuronate transport via proton symport, reversible (periplasm), encoded by WP_027244455.1.
- ATP [cytosol] + H2O [cytosol] + L-Glutamate [periplasm] -> ADP [cytosol] + L-Glutamate [cytosol] + H+ [cytosol] + Phosphate [cytosol]. L-glutamate transport via ABC system (periplasm) (EC 3.6.3.21), encoded by WP_008553252.1 and WP_008554742.1 and WP_008556507.1 and WP_050761596.1.
- L-Glutamate [periplasm] + H+ [periplasm] <-> L-Glutamate [cytosol] + H+ [cytosol]. L-glutamate transport via proton symport, reversible (periplasm), encoded by WP_084204431.1.
- ATP [cytosol] + H2O [cytosol] + Glycerol 2-phosphate [periplasm] -> ADP [cytosol] + Glycerol 2-phosphate [cytosol] + H+ [cytosol] + Phosphate [cytosol]. Sn-Glycerol 2-phosphate transport via ABC system (periplasm), encoded by (WP_008558167.1 and WP_008558267.1 and WP_027243296.1 and WP_027245990.1) or (WP_008558167.1 and WP_008558267.1 and WP_027245990.1 and WP_027245991.1).
- ATP [cytosol] + H2O [cytosol] + Glycerol 3-phosphate [periplasm] -> ADP [cytosol] + Glycerol 3-phosphate [cytosol] + H+ [cytosol] + Phosphate [cytosol]. Sn-Glycerol 3-phosphate transport via ABC system (periplasm) (EC 3.6.3.20), encoded by (WP_008558167.1 and WP_008558267.1 and WP_027243296.1 and WP_027245990.1) or (WP_008558167.1 and WP_008558267.1 and WP_027245990.1 and WP_027245991.1).
- Glycolate [periplasm] + H+ [periplasm] <-> Glycolate [cytosol] + H+ [cytosol]. Glycolate transport via proton symport, reversible (periplasm), encoded by WP_008553299.1.
- Glycerol [cytosol] <-> Glycerol [periplasm]. Glycerol transport via channel (periplasm), spontaneous (no gene).
- H2O [periplasm] <-> H2O [cytosol]. H2O transport via diffusion (periplasm), encoded by WP_027243852.1 (can also be spontaneous).
- H2 [periplasm] <-> H2 [cytosol]. Hydrogen transport diffusion (periplasm), spontaneous (no gene).
- H+ [periplasm] + Hexanoate (n-C6:0) [periplasm] <-> H+ [cytosol] + Hexanoate (n-C6:0) [cytosol]. Hexanoate transport via proton symport, reversible (periplasm), no gene assigned.
- ATP [cytosol] + H2O [cytosol] + L-Histidine [periplasm] -> ADP [cytosol] + H+ [cytosol] + L-Histidine [cytosol] + Phosphate [cytosol]. L-histidine transport via ABC system (periplasm) (EC 3.6.3.21), encoded by (WP_008553252.1 and WP_008554742.1 and WP_008556507.1 and WP_050761596.1) or (WP_008553574.1 and WP_027243900.1 and WP_027243901.1 and WP_027244093.1 and WP_084204398.1).
- Hypoxanthine [periplasm] <-> Hypoxanthine [cytosol]. Hypoxanthine transport (periplasm), no gene assigned.
- ATP [cytosol] + H2O [cytosol] + L-Isoleucine [periplasm] -> ADP [cytosol] + H+ [cytosol] + L-Isoleucine [cytosol] + Phosphate [cytosol]. L-isoleucine transport via ABC system (periplasm), encoded by (WP_008553252.1 and WP_008554742.1 and WP_008556507.1 and WP_050761596.1) or (WP_008557260.1 and WP_027245431.1 and WP_027245433.1 and WP_027245718.1 and WP_084204398.1).
- H+ [cytosol] + Indole [cytosol] -> H+ [periplasm] + Indole [periplasm]. Indole transport via proton symport, irreversible (periplasm), encoded by WP_084204399.1 or (WP_027243930.1 and WP_084204399.1).
- ATP [cytosol] + H2O [cytosol] + KDO(2)-lipid IV(A) [cytosol] -> ADP [cytosol] + H+ [cytosol] + Phosphate [cytosol] + KDO(2)-lipid IV(A) [periplasm]. KDO(2)-lipid IV A transport via ABC system (periplasm), encoded by WP_027244378.1 or WP_027245241.1.
- ATP [cytosol] + H2O [cytosol] + L-Leucine [periplasm] -> ADP [cytosol] + H+ [cytosol] + L-Leucine [cytosol] + Phosphate [cytosol]. L-leucine transport via ABC system (periplasm), encoded by (WP_008553252.1 and WP_008554742.1 and WP_008556507.1 and WP_050761596.1) or (WP_008554892.1 and WP_027245045.1 and WP_027245433.1 and WP_036761513.1) or (WP_008553574.1 and WP_027243900.1 and WP_027243901.1 and WP_027244093.1 and WP_084204398.1) or (WP_008557260.1 and WP_027245431.1 and WP_027245433.1 and WP_027245718.1 and WP_084204398.1).
- Methanol [periplasm] <-> Methanol [cytosol]. Methanol reversible transport via diffusion (periplasm), spontaneous (no gene).
- ATP [cytosol] + H2O [cytosol] + L-Methionine [periplasm] -> ADP [cytosol] + H+ [cytosol] + L-Methionine [cytosol] + Phosphate [cytosol]. L-methionine transport via ABC system (periplasm), encoded by (WP_008558589.1 and WP_027245764.1) or (WP_008553252.1 and WP_008554742.1 and WP_008556507.1 and WP_050761596.1).
- Potassium [cytosol] + Ammonium [periplasm] -> Ammonium [cytosol] + Potassium [periplasm]. Ammonium transport out via K+ antiport (periplasm), encoded by WP_027245555.1.
- ATP [cytosol] + H2O [cytosol] + Ornithine [periplasm] -> ADP [cytosol] + H+ [cytosol] + Ornithine [cytosol] + Phosphate [cytosol]. Ornithine transport via ABC system (periplasm) (EC 3.6.3.21), encoded by (WP_008553466.1 and WP_008554333.1 and WP_027244108.1) or (WP_008553466.1 and WP_008553963.1 and WP_008554333.1 and WP_027244108.1).
- Formate [cytosol] + Oxalate [periplasm] <-> Oxalate [cytosol] + Formate [periplasm]. Oxalate:Formate antiporter (periplasm), no gene assigned.
- ATP [cytosol] + H2O [cytosol] + 1,2-didodecanoyl-sn-glycerol 3-phosphate [cytosol] -> ADP [cytosol] + H+ [cytosol] + Phosphate [cytosol] + 1,2-didodecanoyl-sn-glycerol 3-phosphate [periplasm]. Phosphatidate transport via ABC system (n-C12:0, periplasm), encoded by WP_027244378.1 or WP_027245241.1.
- ATP [cytosol] + H2O [cytosol] + 1,2-ditetradecanoyl-sn-glycerol 3-phosphate [cytosol] -> ADP [cytosol] + H+ [cytosol] + Phosphate [cytosol] + 1,2-ditetradecanoyl-sn-glycerol 3-phosphate [periplasm]. Phosphatidate transport via ABC system (n-C14:0, periplasm), encoded by WP_027244378.1 or WP_027245241.1.
- ATP [cytosol] + H2O [cytosol] + 1,2-ditetradec-7-enoyl-sn-glycerol 3-phosphate [cytosol] -> ADP [cytosol] + H+ [cytosol] + Phosphate [cytosol] + 1,2-ditetradec-7-enoyl-sn-glycerol 3-phosphate [periplasm]. Phosphatidate transport via ABC system (n-C14:1, periplasm), encoded by WP_027244378.1 or WP_027245241.1.
- ATP [cytosol] + H2O [cytosol] + 1,2-dihexadecanoyl-sn-glycerol 3-phosphate [cytosol] -> ADP [cytosol] + H+ [cytosol] + Phosphate [cytosol] + 1,2-dihexadecanoyl-sn-glycerol 3-phosphate [periplasm]. Phosphatidate transport via ABC system (n-C16:0, periplasm), encoded by WP_027244378.1 or WP_027245241.1.
- ATP [cytosol] + H2O [cytosol] + 1,2-dihexadec-9-enoyl-sn-glycerol 3-phosphate [cytosol] -> ADP [cytosol] + H+ [cytosol] + Phosphate [cytosol] + 1,2-dihexadec-9-enoyl-sn-glycerol 3-phosphate [periplasm]. Phosphatidate transport via ABC system (n-C16:1, periplasm), encoded by WP_027244378.1 or WP_027245241.1.
- ATP [cytosol] + H2O [cytosol] + 1,2-dioctadecanoyl-sn-glycerol 3-phosphate [cytosol] -> ADP [cytosol] + H+ [cytosol] + Phosphate [cytosol] + 1,2-dioctadecanoyl-sn-glycerol 3-phosphate [periplasm]. Phosphatidate transport via ABC system (n-C18:0, periplasm), encoded by WP_027244378.1 or WP_027245241.1.
- ATP [cytosol] + H2O [cytosol] + 1,2-dioctadec-11-enoyl-sn-glycerol 3-phosphate [cytosol] -> ADP [cytosol] + H+ [cytosol] + Phosphate [cytosol] + 1,2-dioctadec-11-enoyl-sn-glycerol 3-phosphate [periplasm]. Phosphatidate transport via ABC system (n-C18:1, periplasm), encoded by WP_027244378.1 or WP_027245241.1.
- ATP [cytosol] + H2O [cytosol] + Phosphatidylethanolamine (didodecanoyl, n-C12:0) [cytosol] -> ADP [cytosol] + H+ [cytosol] + Phosphate [cytosol] + Phosphatidylethanolamine (didodecanoyl, n-C12:0) [periplasm]. Phosphatidylethanolamine transport via ABC system (n-C12:0, periplasm), encoded by WP_027244378.1 or WP_027245241.1.
- ATP [cytosol] + H2O [cytosol] + Phosphatidylethanolamine (ditetradecanoyl, n-C14:0) [cytosol] -> ADP [cytosol] + H+ [cytosol] + Phosphate [cytosol] + Phosphatidylethanolamine (ditetradecanoyl, n-C14:0) [periplasm]. Phosphatidylethanolamine transport via ABC system (n-C14:0, periplasm), encoded by WP_027244378.1 or WP_027245241.1.
- ATP [cytosol] + H2O [cytosol] + Phosphatidylethanolamine (ditetradec-7-enoyl, n-C14:1) [cytosol] -> ADP [cytosol] + H+ [cytosol] + Phosphate [cytosol] + Phosphatidylethanolamine (ditetradec-7-enoyl, n-C14:1) [periplasm]. Phosphatidylethanolamine transport via ABC system (n-C14:1, periplasm), encoded by WP_027244378.1 or WP_027245241.1.
- ATP [cytosol] + H2O [cytosol] + Phosphatidylethanolamine (dihexadecanoyl, n-C16:0) [cytosol] -> ADP [cytosol] + H+ [cytosol] + Phosphate [cytosol] + Phosphatidylethanolamine (dihexadecanoyl, n-C16:0) [periplasm]. Phosphatidylethanolamine transport via ABC system (n-C16:0, periplasm), encoded by WP_027244378.1 or WP_027245241.1.
- ATP [cytosol] + H2O [cytosol] + Phosphatidylethanolamine (dihexadec-9enoyl, n-C16:1) [cytosol] -> ADP [cytosol] + H+ [cytosol] + Phosphate [cytosol] + Phosphatidylethanolamine (dihexadec-9enoyl, n-C16:1) [periplasm]. Phosphatidylethanolamine transport via ABC system (n-C16:1, periplasm), encoded by WP_027244378.1 or WP_027245241.1.
- ATP [cytosol] + H2O [cytosol] + Phosphatidylethanolamine (dioctadecanoyl, n-C18:0) [cytosol] -> ADP [cytosol] + H+ [cytosol] + Phosphate [cytosol] + Phosphatidylethanolamine (dioctadecanoyl, n-C18:0) [periplasm]. Phosphatidylethanolamine transport via ABC system (n-C18:0, periplasm), encoded by WP_027244378.1 or WP_027245241.1.
- ATP [cytosol] + H2O [cytosol] + Phosphatidylethanolamine (dioctadec-11-enoyl, n-C18:1) [cytosol] -> ADP [cytosol] + H+ [cytosol] + Phosphate [cytosol] + Phosphatidylethanolamine (dioctadec-11-enoyl, n-C18:1) [periplasm]. Phosphatidylethanolamine transport via ABC system (n-C18:1, periplasm), encoded by WP_027244378.1 or WP_027245241.1.
- ATP [cytosol] + H2O [cytosol] + Phosphatidylglycerol (didodecanoyl, n-C12:0) [cytosol] -> ADP [cytosol] + H+ [cytosol] + Phosphate [cytosol] + Phosphatidylglycerol (didodecanoyl, n-C12:0) [periplasm]. Phosphatidylglycerol transport via ABC system (n-C12:0, periplasm), encoded by WP_027244378.1 or WP_027245241.1.
- ATP [cytosol] + H2O [cytosol] + Phosphatidylglycerol (ditetradecanoyl, n-C14:0) [cytosol] -> ADP [cytosol] + H+ [cytosol] + Phosphate [cytosol] + Phosphatidylglycerol (ditetradecanoyl, n-C14:0) [periplasm]. Phosphatidylglycerol transport via ABC system (n-C14:0, periplasm), encoded by WP_027244378.1 or WP_027245241.1.
- ATP [cytosol] + H2O [cytosol] + Phosphatidylglycerol (ditetradec-7-enoyl, n-C14:1) [cytosol] -> ADP [cytosol] + H+ [cytosol] + Phosphate [cytosol] + Phosphatidylglycerol (ditetradec-7-enoyl, n-C14:1) [periplasm]. Phosphatidylglycerol transport via ABC system (n-C14:1, periplasm), encoded by WP_027244378.1 or WP_027245241.1.
- ATP [cytosol] + H2O [cytosol] + Phosphatidylglycerol (dihexadecanoyl, n-C16:0) [cytosol] -> ADP [cytosol] + H+ [cytosol] + Phosphate [cytosol] + Phosphatidylglycerol (dihexadecanoyl, n-C16:0) [periplasm]. Phosphatidylglycerol transport via ABC system (n-C16:0, periplasm), encoded by WP_027244378.1 or WP_027245241.1.
- ATP [cytosol] + H2O [cytosol] + Phosphatidylglycerol (dihexadec-9-enoyl, n-C16:1) [cytosol] -> ADP [cytosol] + H+ [cytosol] + Phosphate [cytosol] + Phosphatidylglycerol (dihexadec-9-enoyl, n-C16:1) [periplasm]. Phosphatidylglycerol transport via ABC system (n-C16:1, periplasm), encoded by WP_027244378.1 or WP_027245241.1.
- ATP [cytosol] + H2O [cytosol] + Phosphatidylglycerol (dioctadecanoyl, n-C18:0) [cytosol] -> ADP [cytosol] + H+ [cytosol] + Phosphate [cytosol] + Phosphatidylglycerol (dioctadecanoyl, n-C18:0) [periplasm]. Phosphatidylglycerol transport via ABC system (n-C18:0, periplasm), encoded by WP_027244378.1 or WP_027245241.1.
- ATP [cytosol] + H2O [cytosol] + Phosphatidylglycerol (dioctadec-11-enoyl, n-C18:1) [cytosol] -> ADP [cytosol] + H+ [cytosol] + Phosphate [cytosol] + Phosphatidylglycerol (dioctadec-11-enoyl, n-C18:1) [periplasm]. Phosphatidylglycerol transport via ABC system (n-C18:1, periplasm), encoded by WP_027244378.1 or WP_027245241.1.
- ATP [cytosol] + H2O [cytosol] + Phosphatidylglycerophosphate (didodecanoyl, n-C12:0) [cytosol] -> ADP [cytosol] + H+ [cytosol] + Phosphate [cytosol] + Phosphatidylglycerophosphate (didodecanoyl, n-C12:0) [periplasm]. Phosphatidylglycerophosphate transport via ABC system (n-C12:0, periplasm), encoded by WP_027244378.1 or WP_027245241.1.
- ATP [cytosol] + H2O [cytosol] + Phosphatidylglycerophosphate (ditetradecanoyl, n-C14:0) [cytosol] -> ADP [cytosol] + H+ [cytosol] + Phosphate [cytosol] + Phosphatidylglycerophosphate (ditetradecanoyl, n-C14:0) [periplasm]. Phosphatidylglycerophosphate transport via ABC system (n-C14:0, periplasm), encoded by WP_027244378.1 or WP_027245241.1.
- ATP [cytosol] + H2O [cytosol] + Phosphatidylglycerophosphate (ditetradec-7-enoyl, n-C14:1) [cytosol] -> ADP [cytosol] + H+ [cytosol] + Phosphate [cytosol] + Phosphatidylglycerophosphate (ditetradec-7-enoyl, n-C14:1) [periplasm]. Phosphatidylglycerophosphate transport via ABC system (n-C14:1, periplasm), encoded by WP_027244378.1 or WP_027245241.1.
- ATP [cytosol] + H2O [cytosol] + Phosphatidylglycerophosphate (dihexadecanoyl, n-C16:0) [cytosol] -> ADP [cytosol] + H+ [cytosol] + Phosphate [cytosol] + Phosphatidylglycerophosphate (dihexadecanoyl, n-C16:0) [periplasm]. Phosphatidylglycerophosphate transport via ABC system (n-C16:0, periplasm), encoded by WP_027244378.1 or WP_027245241.1.
- ATP [cytosol] + H2O [cytosol] + Phosphatidylglycerophosphate (dihexadec-9-enoyl, n-C16:1) [cytosol] -> ADP [cytosol] + H+ [cytosol] + Phosphate [cytosol] + Phosphatidylglycerophosphate (dihexadec-9-enoyl, n-C16:1) [periplasm]. Phosphatidylglycerophosphate transport via ABC system (n-C16:1, periplasm), encoded by WP_027244378.1 or WP_027245241.1.
- ATP [cytosol] + H2O [cytosol] + Phosphatidylglycerophosphate (dioctadecanoyl, n-C18:0) [cytosol] -> ADP [cytosol] + H+ [cytosol] + Phosphate [cytosol] + Phosphatidylglycerophosphate (dioctadecanoyl, n-C18:0) [periplasm]. Phosphatidylglycerophosphate transport via ABC system (n-C18:0, periplasm), encoded by WP_027244378.1 or WP_027245241.1.
- ATP [cytosol] + H2O [cytosol] + Phosphatidylglycerophosphate (dioctadec-11-enoyl, n-C18:1) [cytosol] -> ADP [cytosol] + H+ [cytosol] + Phosphate [cytosol] + Phosphatidylglycerophosphate (dioctadec-11-enoyl, n-C18:1) [periplasm]. Phosphatidylglycerophosphate transport via ABC system (n-C18:1, periplasm), encoded by WP_027244378.1 or WP_027245241.1.
- 3 Sodium [periplasm] + Phosphate [periplasm] -> 3 Sodium [cytosol] + Phosphate [cytosol]. Phosphate transport in via three Na+ symporter (periplasm), encoded by WP_027245351.1.
- Propanal [cytosol] <-> Propanal [periplasm]. Propanal transport via channel (periplasm), no gene assigned.
- H+ [periplasm] + Propionate (n-C3:0) [periplasm] -> H+ [cytosol] + Propionate (n-C3:0) [cytosol]. H+/Propionate symporter (periplasm), encoded by WP_027244116.1.
- Sodium [periplasm] + Propionate (n-C3:0) [periplasm] -> Sodium [cytosol] + Propionate (n-C3:0) [cytosol]. Na+/Propionate symporter (periplasm), encoded by WP_027244116.1.
- ATP [cytosol] + H2O [cytosol] + L-Proline [periplasm] -> ADP [cytosol] + H+ [cytosol] + Phosphate [cytosol] + L-Proline [cytosol]. L-proline transport via ABC system (periplasm), encoded by (WP_008553252.1 and WP_008554742.1 and WP_008556507.1 and WP_050761596.1) or (WP_008553574.1 and WP_027243900.1 and WP_027243901.1 and WP_027244093.1 and WP_084204398.1).
- ATP [cytosol] + H2O [cytosol] + L-Prolinylglycine [periplasm] -> ADP [cytosol] + H+ [cytosol] + Phosphate [cytosol] + L-Prolinylglycine [cytosol]. L-Prolinylglycine (Pro-Gly) transport via ABC system (periplasm), encoded by WP_008554032.1 and WP_008556252.1 and WP_008557089.1 and WP_008558084.1 and WP_027244862.1.
- ATP [cytosol] + H2O [cytosol] + Putrescine [periplasm] -> ADP [cytosol] + H+ [cytosol] + Phosphate [cytosol] + Putrescine [cytosol]. Putrescine transport via ABC system (periplasm) (EC 3.6.3.31), encoded by (WP_008553323.1 and WP_027245112.1 and WP_027245113.1 and WP_027245114.1) or (WP_008554799.1 and WP_008556043.1 and WP_027245109.1 and WP_027245110.1) or (WP_027245111.1 and WP_027245113.1 and WP_027245114.1 and WP_027245802.1) or (WP_027245112.1 and WP_027245113.1 and WP_027245114.1 and WP_027245802.1).
- H+ [periplasm] + Pyruvate [periplasm] <-> H+ [cytosol] + Pyruvate [cytosol]. Pyruvate reversible transport via proton symport (periplasm), encoded by WP_027244116.1.
- Sodium [periplasm] + Pyruvate [periplasm] -> Sodium [cytosol] + Pyruvate [cytosol]. Pyruvate transport via sodium symport, encoded by WP_027244116.1.
- ATP [cytosol] + H2O [cytosol] + D-Ribose [periplasm] -> ADP [cytosol] + H+ [cytosol] + Phosphate [cytosol] + D-Ribose [cytosol]. D-ribose transport via ABC system (periplasm) (EC 3.6.3.17), encoded by WP_027245006.1.
- ATP [cytosol] + H2O [cytosol] + Salmochelin-S4 [cytosol] -> ADP [cytosol] + H+ [cytosol] + Phosphate [cytosol] + Salmochelin-S4 [periplasm]. Salmochelin S4 transport via ABC system periplasm, encoded by WP_027245816.1.
- ATP [cytosol] + H2O [cytosol] + Spermidine [periplasm] -> ADP [cytosol] + H+ [cytosol] + Phosphate [cytosol] + Spermidine [cytosol]. Spermidine transport via ABC system (periplasm) (EC 3.6.3.31), encoded by WP_008554799.1 and WP_008556043.1 and WP_027245109.1 and WP_027245110.1.
- Succinate [cytosol] + H+ [periplasm] -> H+ [cytosol] + Succinate [periplasm]. Succinate transport out via proton antiport (periplasm), no gene assigned.
- D-tartrate [periplasm] <-> D-tartrate [cytosol]. D Tartrate facilitated transport periplasm, no gene assigned.
- ATP [cytosol] + H2O [cytosol] + Taurine [periplasm] -> ADP [cytosol] + H+ [cytosol] + Phosphate [cytosol] + Taurine [cytosol]. Taurine transport via ABC system (periplasm) (EC 3.6.3.36), encoded by WP_008553594.1 and WP_027245796.1 and WP_027245797.1.
- Toluene [periplasm] <-> Toluene [cytosol]. Toluene transport via diffusion, no gene assigned.
- H+ [periplasm] + 4-Hydroxybenzoate [periplasm] <-> 4-Hydroxybenzoate [cytosol] + H+ [cytosol]. UHBZ1t LPAREN pp RPAREN, no gene assigned.
- ATP [cytosol] + H2O [cytosol] + L-Valine [periplasm] -> ADP [cytosol] + H+ [cytosol] + Phosphate [cytosol] + L-Valine [cytosol]. L-valine transport via ABC system (periplasm), encoded by (WP_008553252.1 and WP_008554742.1 and WP_008556507.1 and WP_050761596.1) or (WP_008557260.1 and WP_027245431.1 and WP_027245433.1 and WP_027245718.1 and WP_084204398.1).
- H+ [periplasm] + Vanillate [periplasm] <-> H+ [cytosol] + Vanillate [cytosol]. Vanillateproton symport transport, no gene assigned.
- H+ [periplasm] + Vanillin [periplasm] <-> H+ [cytosol] + Vanillin [cytosol]. Vanillinproton symport transport, no gene assigned.
- ATP [cytosol] + H2O [cytosol] + L-Arginine [periplasm] -> ADP [cytosol] + L-Arginine [cytosol] + H+ [cytosol] + Phosphate [cytosol]. L-arginine transport via ABC system (periplasm) (EC 3.6.3.21), encoded by (WP_008553466.1 and WP_008554333.1 and WP_027244108.1) or (WP_008553252.1 and WP_008554742.1 and WP_008556507.1 and WP_050761596.1) or (WP_008553262.1 and WP_008553963.1 and WP_027244107.1 and WP_027244268.1) or (WP_008553466.1 and WP_008553963.1 and WP_008554333.1 and WP_027244108.1).
- L-Arginine [cytosol] + H+ [periplasm] -> H+ [cytosol] + L-Arginine [periplasm]. L-arginine transport out via proton antiport (cytoplasm to periplasm), encoded by WP_027244299.1.
- ATP [cytosol] + H2O [cytosol] + L-Cysteine [periplasm] -> ADP [cytosol] + L-Cysteine [cytosol] + H+ [cytosol] + Phosphate [cytosol]. L-cysteine uptake via ABC system (periplasm) (EC 3.6.3.21), encoded by WP_008555463.1 and WP_027244983.1 and WP_027244984.1.
- L-Cysteine [cytosol] -> L-Cysteine [periplasm]. L-cysteine export via facilitated transport, encoded by WP_027244442.1 or WP_027244720.1.
- H+ [periplasm] + D Arabinose [periplasm] -> H+ [cytosol] + D Arabinose [cytosol]. D-arabinose transport via proton symport (periplasm), encoded by WP_027243849.1.
- H+ [periplasm] + D Arabinose [cytosol] -> H+ [cytosol] + D Arabinose [periplasm]. D-arabinose transport via proton antiport (periplasm), encoded by WP_008558206.1.
- ATP [cytosol] + Reduced glutathione [cytosol] + H2O [cytosol] -> ADP [cytosol] + H+ [cytosol] + Phosphate [cytosol] + Reduced glutathione [periplasm]. Glutathione export via ABC system (cytoplasm to periplasm), encoded by WP_027245933.1.
- ATP [cytosol] + H2O [cytosol] + Reduced glutathione [periplasm] -> ADP [cytosol] + Reduced glutathione [cytosol] + H+ [cytosol] + Phosphate [cytosol]. Reduced glutathione via ABC system (periplasm), encoded by WP_008553757.1 and WP_008557506.1 and WP_027243587.1 and WP_027244863.1.
- ATP [cytosol] + H2O [cytosol] + L-Lysine [periplasm] -> ADP [cytosol] + H+ [cytosol] + L-Lysine [cytosol] + Phosphate [cytosol]. L-lysine transport via ABC system (periplasm) (EC 3.6.3.21), encoded by (WP_008553466.1 and WP_008554333.1 and WP_027244108.1) or (WP_008553466.1 and WP_008553963.1 and WP_008554333.1 and WP_027244108.1) or (WP_008553521.1 and WP_027244105.1 and WP_027244106.1 and WP_027244107.1) or (WP_027244105.1 and WP_027244106.1 and WP_027244268.1 and WP_027246020.1).
- L-Lysine [cytosol] + H+ [periplasm] -> H+ [cytosol] + L-Lysine [periplasm]. L-lysine transport out via proton antiport (cytoplasm to periplasm), encoded by WP_008553639.1 or WP_027244299.1.
- ATP [cytosol] + H2O [cytosol] + L-Threonine [periplasm] -> ADP [cytosol] + H+ [cytosol] + Phosphate [cytosol] + L-Threonine [cytosol]. L-threonine transport via ABC system (periplasm), encoded by WP_008557260.1 and WP_027245431.1 and WP_027245433.1 and WP_027245718.1 and WP_084204398.1.
- L-Threonine [cytosol] + H+ [periplasm] -> H+ [cytosol] + L-Threonine [periplasm]. L-threonine efflux transport via proton antiport (periplasm), encoded by WP_036760717.1.

Genes: WP_027244116.1, WP_051337418.1, WP_008554032.1, WP_008556252.1, WP_008557089.1, WP_008558084.1, WP_027244862.1, WP_027243849.1, WP_008553466.1, WP_008554333.1, WP_027244108.1, WP_008553252.1, WP_008554742.1, WP_008556507.1, WP_050761596.1, WP_008553262.1, WP_008553963.1, WP_027244107.1, WP_027244268.1, WP_027244299.1, WP_084204431.1, WP_008553594.1, WP_027245796.1, WP_027245797.1, WP_008555463.1, WP_027244983.1, WP_027244984.1, WP_027244442.1, WP_027244720.1, WP_008558206.1, WP_027246085.1, WP_008554120.1, WP_027245816.1, WP_008558167.1, WP_008558267.1, WP_027243296.1, WP_027245990.1, WP_027245991.1, WP_027244455.1, WP_008558586.1, WP_027245906.1, WP_027245907.1, WP_027245908.1, WP_008553299.1, WP_027245933.1, WP_008553757.1, WP_008557506.1, WP_027243587.1, WP_027244863.1, WP_027243852.1, WP_008553574.1, WP_027243900.1, WP_027243901.1, WP_027244093.1, WP_084204398.1, WP_008557260.1, WP_027245431.1, WP_027245433.1, WP_027245718.1, WP_084204399.1, WP_027243930.1, WP_027244378.1, WP_027245241.1, WP_008554892.1, WP_027245045.1, WP_036761513.1, WP_008553521.1, WP_027244105.1, WP_027244106.1, WP_027246020.1, WP_008553639.1, WP_008558589.1, WP_027245764.1, WP_027245555.1, WP_027245351.1, WP_008553323.1, WP_027245112.1, WP_027245113.1, WP_027245114.1, WP_008554799.1, WP_008556043.1, WP_027245109.1, WP_027245110.1, WP_027245111.1, WP_027245802.1, WP_027245006.1, WP_036760717.1